Pathway: Protein export - Brevibacillus gelatini
KEGG pathway bgel03060
Organism: Brevibacillus gelatini (Prokaryotes > Bacteria > Bacilli > Brevibacillus)
Genes are placed on KEGG's reference pathway by orthology. The organism may not use every step.
Only part of this genome's gene assignments is listed here.
Class: Genetic Information Processing > Folding, sorting and degradation

Genes
* ffs (AAFJ72_00400): signal recognition particle 4.5S RNA [K01983]
* secA (AAFJ72_19455): preprotein translocase subunit SecA [K03070; EC 7.4.2.8]
* secE (AAFJ72_01230): preprotein translocase subunit SecE [K03073]
* secG (AAFJ72_19060): preprotein translocase subunit SecG [K03075]
* secY (AAFJ72_01420): preprotein translocase subunit SecY [K03076]
* lepB (AAFJ72_13005): signal peptidase I [K03100; EC 3.4.21.89]
* lepB (AAFJ72_13290): signal peptidase I [K03100; EC 3.4.21.89]
* lepB (AAFJ72_15805): signal peptidase I [K03100; EC 3.4.21.89]
* lspA (AAFJ72_13775): signal peptidase II [K03101; EC 3.4.23.36]
* ffh (AAFJ72_13040): signal recognition particle subunit SRP54 [K03106; EC 3.6.5.4]
* ftsY (AAFJ72_13050): fused signal recognition particle receptor [K03110]
* tatA (AAFJ72_01015): sec-independent protein translocase protein TatA [K03116]
* tatA (AAFJ72_02605): sec-independent protein translocase protein TatA [K03116]
* tatC (AAFJ72_01020): sec-independent protein translocase protein TatC [K03118]
* tatC (AAFJ72_02610): sec-independent protein translocase protein TatC [K03118]
* yajC (AAFJ72_07530): preprotein translocase subunit YajC [K03210]
* yidC (AAFJ72_21520): YidC/Oxa1 family membrane protein insertase [K03217]
* secD (AAFJ72_07560): SecD/SecF fusion protein [K12257]
